L-proline biosynthesis in Beutenbergia cavernae DSM 12333

Class: Amino-acid biosynthesis. Proteins placed by automatic annotation (unreviewed entries).

Sub-pathway: L-glutamate 5-semialdehyde from L-glutamate
Step 1 of 2: glutamate 5-kinase (EC 2.7.2.11). Genes: proB (Bcav_1625, C5C3W8)
  L-glutamate + ATP = L-glutamyl 5-phosphate + ADP [RHEA:14877]

Sub-pathway: L-proline from L-glutamate 5-semialdehyde
Step 1 of 1: pyrroline-5-carboxylate reductase (EC 1.5.1.2). Genes: proC (Bcav_3276, C5C1A9)
  L-proline + NAD(+) = (S)-1-pyrroline-5-carboxylate + NADH + 2 H(+) [RHEA:14105]
  L-proline + NADP(+) = (S)-1-pyrroline-5-carboxylate + NADPH + 2 H(+) [RHEA:14109]

Not placed at a step:
Other members. Genes: Bcav_0886 (C5BZH5)
